A KEGG organism pathway
Organism: Methylotuvimicrobium alcaliphilum (Prokaryotes > Bacteria > other Gammaproteobacteria > Methylotuvimicrobium)
Projected from a reference pathway through KEGG orthologs, so not all of it need apply to this organism.

[Reactions]
  UDP-N-acetyl-alpha-D-glucosamine => UDP-N-acetyl-3-(1-carboxyvinyl)-D-glucosamine. Phosphoenolpyruvate + UDP-N-acetyl-alpha-D-glucosamine <=> UDP-N-acetyl-3-(1-carboxyvinyl)-D-glucosamine + Orthophosphate (R00660, EC 2.5.1.7). Catalysed by UDP-N-acetylglucosamine 1-carboxyvinyltransferase: murA (MEALZ_0638).
  UDP-N-acetyl-3-(1-carboxyvinyl)-D-glucosamine => UDP-N-acetylmuramate. UDP-N-acetylmuramate + NAD+ <=> UDP-N-acetyl-3-(1-carboxyvinyl)-D-glucosamine + NADH + H+ (R03191, EC 1.3.1.98). Catalysed by UDP-N-acetylmuramate dehydrogenase: murB (MEALZ_3599).
  UDP-N-acetylmuramate => UDP-N-acetylmuramoyl-L-alanine. ATP + UDP-N-acetylmuramate + L-Alanine <=> ADP + Orthophosphate + UDP-N-acetylmuramoyl-L-alanine (R03193, EC 6.3.2.8). Catalysed by UDP-N-acetylmuramate--alanine ligase: murC (MEALZ_3600).
  UDP-N-acetylmuramoyl-L-alanine => UDP-N-acetylmuramoyl-L-alanyl-D-glutamate. ATP + UDP-N-acetylmuramoyl-L-alanine + D-Glutamate <=> ADP + Orthophosphate + UDP-N-acetylmuramoyl-L-alanyl-D-glutamate (R02783, EC 6.3.2.9). Catalysed by UDP-N-acetylmuramoylalanine--D-glutamate ligase: murD (MEALZ_3603).
  UDP-N-acetylmuramoyl-L-alanyl-gamma-D-glutamyl-L-lysine + D-Alanyl-D-alanine => UDPMurNAc(oyl-L-Ala-D-gamma-Glu-L-Lys-D-Ala-D-Ala). ATP + UDP-N-acetylmuramoyl-L-alanyl-gamma-D-glutamyl-L-lysine + D-Alanyl-D-alanine <=> ADP + Orthophosphate + UDPMurNAc(oyl-L-Ala-D-gamma-Glu-L-Lys-D-Ala-D-Ala) (R04573, EC 6.3.2.10). Catalysed by UDP-N-acetylmuramoyl-tripeptide--D-alanyl-D-alanine ligase: murF (MEALZ_3605).
  UDPMurNAc(oyl-L-Ala-D-gamma-Glu-L-Lys-D-Ala-D-Ala) + di-trans,poly-cis-Undecaprenyl phosphate => MurAc(oyl-L-Ala-D-gamma-Glu-L-Lys-D-Ala-D-Ala)-diphospho-undecaprenol. UDPMurNAc(oyl-L-Ala-D-gamma-Glu-L-Lys-D-Ala-D-Ala) + di-trans,poly-cis-Undecaprenyl phosphate <=> UMP + MurAc(oyl-L-Ala-D-gamma-Glu-L-Lys-D-Ala-D-Ala)-diphospho-undecaprenol (R05629, EC 2.7.8.13). Catalysed by phospho-N-acetylmuramoyl-pentapeptide-transferase: mraY (MEALZ_3604).
  MurAc(oyl-L-Ala-D-gamma-Glu-L-Lys-D-Ala-D-Ala)-diphospho-undecaprenol => Undecaprenyl-diphospho-N-acetylmuramoyl-(N-acetylglucosamine)-L-alanyl-gamma-D-glutamyl-L-lysyl-D-alanyl-D-alanine. MurAc(oyl-L-Ala-D-gamma-Glu-L-Lys-D-Ala-D-Ala)-diphospho-undecaprenol + UDP-N-acetyl-alpha-D-glucosamine <=> Undecaprenyl-diphospho-N-acetylmuramoyl-(N-acetylglucosamine)-L-alanyl-gamma-D-glutamyl-L-lysyl-D-alanyl-D-alanine + UDP (R05662, EC 2.4.1.227). Catalysed by UDP-N-acetylglucosamine--N-acetylmuramyl-(pentapeptide) pyrophosphoryl-undecaprenol N-acetylglucosamine transferase: murG (MEALZ_3601).
  UDP-N-acetylmuramoyl-L-alanyl-D-glutamate => UDP-N-acetylmuramoyl-L-alanyl-gamma-D-glutamyl-meso-2,6-diaminopimelate. ATP + UDP-N-acetylmuramoyl-L-alanyl-D-glutamate + meso-2,6-Diaminoheptanedioate <=> ADP + Orthophosphate + UDP-N-acetylmuramoyl-L-alanyl-gamma-D-glutamyl-meso-2,6-diaminopimelate (R02788, EC 6.3.2.13). Catalysed by UDP-N-acetylmuramoyl-L-alanyl-D-glutamate--2,6-diaminopimelate ligase: murE (MEALZ_3606).
  UDP-N-acetylmuramoyl-L-alanyl-gamma-D-glutamyl-meso-2,6-diaminopimelate + D-Alanyl-D-alanine => UDP-N-acetylmuramoyl-L-alanyl-D-glutamyl-6-carboxy-L-lysyl-D-alanyl-D-alanine. ATP + UDP-N-acetylmuramoyl-L-alanyl-gamma-D-glutamyl-meso-2,6-diaminopimelate + D-Alanyl-D-alanine <=> ADP + Orthophosphate + UDP-N-acetylmuramoyl-L-alanyl-D-glutamyl-6-carboxy-L-lysyl-D-alanyl-D-alanine (R04617, EC 6.3.2.10). Catalysed by UDP-N-acetylmuramoyl-tripeptide--D-alanyl-D-alanine ligase: murF.
  UDP-N-acetylmuramoyl-L-alanyl-D-glutamyl-6-carboxy-L-lysyl-D-alanyl-D-alanine + di-trans,poly-cis-Undecaprenyl phosphate => Undecaprenyl-diphospho-N-acetylmuramoyl-L-alanyl-D-glutamyl-meso-2,6-diaminopimeloyl-D-alanyl-D-alanine. UDP-N-acetylmuramoyl-L-alanyl-D-glutamyl-6-carboxy-L-lysyl-D-alanyl-D-alanine + di-trans,poly-cis-Undecaprenyl phosphate <=> UMP + Undecaprenyl-diphospho-N-acetylmuramoyl-L-alanyl-D-glutamyl-meso-2,6-diaminopimeloyl-D-alanyl-D-alanine (R05630, EC 2.7.8.13). Catalysed by phospho-N-acetylmuramoyl-pentapeptide-transferase: mraY.
  Undecaprenyl-diphospho-N-acetylmuramoyl-L-alanyl-D-glutamyl-meso-2,6-diaminopimeloyl-D-alanyl-D-alanine => Undecaprenyl-diphospho-N-acetylmuramoyl-(N-acetylglucosamine)-L-alanyl-D-glutamyl-meso-2,6-diaminopimeloyl-D-alanyl-D-alanine. Undecaprenyl-diphospho-N-acetylmuramoyl-L-alanyl-D-glutamyl-meso-2,6-diaminopimeloyl-D-alanyl-D-alanine + UDP-N-acetyl-alpha-D-glucosamine <=> Undecaprenyl-diphospho-N-acetylmuramoyl-(N-acetylglucosamine)-L-alanyl-D-glutamyl-meso-2,6-diaminopimeloyl-D-alanyl-D-alanine + UDP (R05032, EC 2.4.1.227). Catalysed by UDP-N-acetylglucosamine--N-acetylmuramyl-(pentapeptide) pyrophosphoryl-undecaprenol N-acetylglucosamine transferase: murG.
  UDP-N-acetyl-3-(1-carboxyvinyl)-D-glucosamine => UDP-N-acetylmuramate. UDP-N-acetylmuramate + NADP+ <=> UDP-N-acetyl-3-(1-carboxyvinyl)-D-glucosamine + NADPH + H+ (R03192, EC 1.3.1.98). Catalysed by UDP-N-acetylmuramate dehydrogenase: murB.
  D-Alanine <=> D-Alanyl-D-alanine. ATP + 2 D-Alanine <=> ADP + Orthophosphate + D-Alanyl-D-alanine (R01150, EC 6.3.2.4). Catalysed by D-alanine-D-alanine ligase: ddlB (MEALZ_3598).
  trans,trans-Farnesyl diphosphate => di-trans,poly-cis-Undecaprenyl diphosphate. trans,trans-Farnesyl diphosphate + 8 Isopentenyl diphosphate <=> di-trans,poly-cis-Undecaprenyl diphosphate + 8 Diphosphate (R06447, EC 2.5.1.31). Catalysed by undecaprenyl diphosphate synthase: uppS (MEALZ_2958).
  di-trans,poly-cis-Undecaprenyl diphosphate => di-trans,poly-cis-Undecaprenyl phosphate. di-trans,poly-cis-Undecaprenyl diphosphate + H2O <=> di-trans,poly-cis-Undecaprenyl phosphate + Orthophosphate (R05627, EC 3.6.1.27). Catalysed by undecaprenyl-diphosphatase: uppP (MEALZ_1467); undecaprenyl-diphosphatase: MEALZ_3808.

[Other genes on the map]
  mtgA (MEALZ_1821): Monofunctional biosynthetic peptidoglycan transglycosylase [K03814; EC 2.4.99.28]
  mrcA (MEALZ_3241): Penicillin-binding protein 1A (PBP-1a) (PBP1a) [Includes: Penicillin-insensitive transglycosylase (Peptidoglycan TGase); Penicillin-sensitive transpeptidase (DD-transpeptidase)] [K05366; EC 2.4.99.28, 3.4.16.4]
  mrcB (MEALZ_1378): Penicillin-binding protein 1B [Includes: Penicillin-insensitive transglycosylase; Penicillin-sensitive transpeptidase] [K05365; EC 2.4.99.28, 3.4.16.4]
  MEALZ_3386: Putative Penicillin-binding protein 2 (PBP-2) (MrdA) [K05515; EC 3.4.16.4]
  MEALZ_3607: Peptidoglycan glycosyltransferase [K03587; EC 3.4.16.4]
  MEALZ_3389: Putative penicillin-binding (D-alanyl-d-alanine carboxypeptidase) transmembrane protein [K07258; EC 3.4.16.4]
  MEALZ_1215: D-Ala-D-Ala carboxypeptidase 3 (S13) [K07259; EC 3.4.16.4, 3.4.21.-]

The pathway described above: Peptidoglycan biosynthesis - Methylotuvimicrobium alcaliphilum
KEGG pathway mah00550
Class: Metabolism > Glycan biosynthesis and metabolism
